Glycerolipid metabolism - Caldimonas aquatica
KEGG pathway saqa00561
Organism: Caldimonas aquatica (Prokaryotes > Bacteria > Betaproteobacteria > Caldimonas)
Projected from a reference pathway through KEGG orthologs, so not all of it need apply to this organism.
Class: Metabolism > Lipid metabolism

## Acylglycerol degradation (module M00098, partly present)
(1) Triacylglycerol => 1,2-Diacyl-sn-glycerol. Triacylglycerol + H2O <=> 1,2-Diacyl-sn-glycerol + Fatty acid (R02250, EC 3.1.1.3). Catalysed by triacylglycerol lipase: OMP39_00560.
(2) 1,2-Diacyl-sn-glycerol => 1-Acylglycerol. 1,2-Diacyl-sn-glycerol + H2O <=> 1-Acylglycerol + Fatty acid (R02687, EC 3.1.1.3). Catalysed by triacylglycerol lipase: OMP39_00560.
(3) 1-Acylglycerol => Glycerol. Reaction R01351. No gene is listed for this step.

## Further reactions
* 1-Acyl-sn-glycerol 3-phosphate => Phosphatidate. Phosphatidate + CoA <=> 1-Acyl-sn-glycerol 3-phosphate + Acyl-CoA (R02241, EC 2.3.1.51). Catalysed by 1-acyl-sn-glycerol-3-phosphate acyltransferase: OMP39_02965, OMP39_12730.
* Glycerol => sn-Glycerol 3-phosphate. ATP + Glycerol <=> ADP + sn-Glycerol 3-phosphate (R00847, EC 2.7.1.30). Catalysed by glycerol kinase: glpK (OMP39_14135).
* Acyl phosphate + sn-Glycerol 3-phosphate => 1-Acyl-sn-glycerol 3-phosphate. Acyl phosphate + sn-Glycerol 3-phosphate <=> 1-Acyl-sn-glycerol 3-phosphate + Orthophosphate (R12241, EC 2.3.1.275). Catalysed by acyl phosphate:glycerol-3-phosphate acyltransferase: plsY (OMP39_04845).
* 1,2-Diacyl-sn-glycerol => Phosphatidate. ATP + 1,2-Diacyl-sn-glycerol <=> ADP + Phosphatidate (R02240, EC 2.7.1.107). Catalysed by diacylglycerol kinase (ATP): OMP39_09575.
* D-Glycerate => 2-Phospho-D-glycerate. D-Glycerate + ATP <=> 2-Phospho-D-glycerate + ADP (R08572, EC 2.7.1.165). Catalysed by glycerate 2-kinase: OMP39_11185.
* Acyl-[acyl-carrier protein] => Acyl phosphate. Acyl-[acyl-carrier protein] + Orthophosphate <=> Acyl phosphate + Acyl-carrier protein (R12240, EC 2.3.1.274). Catalysed by phosphate acyltransferase: plsX (OMP39_02710).
